Propanoate degradation in Agromyces badenianii

Class: Organic acid metabolism. Proteins placed by automatic annotation (unreviewed entries).

Member: aconitate hydratase (EC 4.2.1.3). Genes: acnA (DCE93_08405, A0A2S0WZZ4)
  citrate = D-threo-isocitrate [RHEA:10336]
Member: methylisocitrate lyase (EC 4.1.3.30). Genes: prpB (DCE93_00805, A0A2S0WSU7)
  (2S,3R)-3-hydroxybutane-1,2,3-tricarboxylate = pyruvate + succinate [RHEA:16809]
Member: 3-isopropylmalate dehydratase (EC 4.2.1.33). Genes: leuC (DCE93_09120, A0A2S0WX75)
  (2R,3S)-3-isopropylmalate = (2S)-2-isopropylmalate [RHEA:32287]
